A KEGG organism pathway
Organism: Capnocytophaga sputigena (Prokaryotes > Bacteria > Bacteroidota > Capnocytophaga)
Genes are placed on KEGG's reference pathway by orthology. The organism may not use every step.
Only part of this genome's gene assignments is listed here.

Reactions:
Glutathione => Glutathione disulfide. Hydrogen peroxide + 2 Glutathione <=> Glutathione disulfide + 2 H2O (R00274, EC 1.11.1.9). Catalysed by glutathione peroxidase: CGC55_05320.
Glutathione => Cys-Gly + L-Glutamate. Glutathione + H2O <=> Cys-Gly + L-Glutamate (R00494, EC 3.4.19.13). Catalysed by gamma-glutamyltranspeptidase / glutathione hydrolase: ggt (CGC55_12865).
Cys-Gly => Glycine + L-Cysteine. Cys-Gly + H2O <=> L-Cysteine + Glycine (R00899, EC 3.4.11.2). Catalysed by aminopeptidase N: CGC55_04260.
Glutathione + L-Amino acid => (5-L-Glutamyl)-L-amino acid + Cys-Gly. Glutathione + L-Amino acid <=> Cys-Gly + (5-L-Glutamyl)-L-amino acid (R01262, EC 2.3.2.2). Catalysed by gamma-glutamyltranspeptidase / glutathione hydrolase: ggt.
R-S-Glutathione => R-S-Cysteinylglycine + L-Glutamate. R-S-Glutathione + H2O <=> R-S-Cysteinylglycine + L-Glutamate (R03916, EC 2.3.2.2). Catalysed by gamma-glutamyltranspeptidase / glutathione hydrolase: ggt.
R-S-Cysteinylglycine => S-Substituted L-cysteine + Glycine. R-S-Cysteinylglycine + H2O <=> S-Substituted L-cysteine + Glycine (R04951, EC 3.4.11.2). Catalysed by aminopeptidase N: CGC55_04260.
NADP+ => NADPH. Isocitrate + NADP+ <=> 2-Oxoglutarate + CO2 + NADPH + H+ (R00267, EC 1.1.1.42). Catalysed by isocitrate dehydrogenase: CGC55_10775.

This pathway is Glutathione metabolism - Capnocytophaga sputigena.
KEGG pathway cspu00480
Class: Metabolism > Metabolism of other amino acids
